A KEGG organism pathway
Organism: Algibacter luteus (Prokaryotes > Bacteria > Bacteroidota > Algibacter)
The steps and any description are KEGG's general ones. This genome's genes are matched to them by orthology.
Only part of this genome's gene assignments is listed here.

## Reaction sequence 1 (genes listed for only part of it)
(1) GTP => 2,5-Diamino-6-(5-phospho-D-ribosylamino)pyrimidin-4(3H)-one. GTP + 4 H2O <=> Formate + 2,5-Diamino-6-(5-phospho-D-ribosylamino)pyrimidin-4(3H)-one + 2 Orthophosphate (R00425, EC 3.5.4.25). Catalysed by 3,4-dihydroxy 2-butanone 4-phosphate synthase / GTP cyclohydrolase II: ribB (O5O44_10690).
(2) 2,5-Diamino-6-(5-phospho-D-ribosylamino)pyrimidin-4(3H)-one => 5-Amino-6-(5'-phosphoribosylamino)uracil. 2,5-Diamino-6-(5-phospho-D-ribosylamino)pyrimidin-4(3H)-one + H2O <=> 5-Amino-6-(5'-phosphoribosylamino)uracil + Ammonia (R03459, EC 3.5.4.26). Catalysed by diaminohydroxyphosphoribosylaminopyrimidine deaminase / 5-amino-6-(5-phosphoribosylamino)uracil reductase: ribD (O5O44_07745).
(3) 5-Amino-6-(5'-phosphoribosylamino)uracil => 5-Amino-6-(5'-phospho-D-ribitylamino)uracil. 5-Amino-6-(5'-phospho-D-ribitylamino)uracil + NADP+ <=> 5-Amino-6-(5'-phosphoribosylamino)uracil + NADPH + H+ (R03458, EC 1.1.1.193). Catalysed by diaminohydroxyphosphoribosylaminopyrimidine deaminase / 5-amino-6-(5-phosphoribosylamino)uracil reductase: ribD.
(4) 5-Amino-6-(5'-phospho-D-ribitylamino)uracil => 5-Amino-6-(1-D-ribitylamino)uracil. Reaction R07280.
(5) New starting compound: D-Ribulose 5-phosphate => L-3,4-Dihydroxybutan-2-one 4-phosphate. D-Ribulose 5-phosphate <=> L-3,4-Dihydroxybutan-2-one 4-phosphate + Formate (R07281, EC 4.1.99.12). Catalysed by 3,4-dihydroxy 2-butanone 4-phosphate synthase / GTP cyclohydrolase II: ribB.
(6) 5-Amino-6-(1-D-ribitylamino)uracil + L-3,4-Dihydroxybutan-2-one 4-phosphate => 6,7-Dimethyl-8-(D-ribityl)lumazine. 5-Amino-6-(1-D-ribitylamino)uracil + L-3,4-Dihydroxybutan-2-one 4-phosphate <=> 6,7-Dimethyl-8-(D-ribityl)lumazine + 2 H2O + Orthophosphate (R04457, EC 2.5.1.78). Catalysed by 6,7-dimethyl-8-ribityllumazine synthase: ribH (O5O44_04565).
(7) 6,7-Dimethyl-8-(D-ribityl)lumazine => Riboflavin. 2 6,7-Dimethyl-8-(D-ribityl)lumazine <=> Riboflavin + 5-Amino-6-(1-D-ribitylamino)uracil (R00066, EC 2.5.1.9). Catalysed by riboflavin synthase: O5O44_01185.
(8) Riboflavin => FMN. ATP + Riboflavin <=> ADP + FMN (R00549, EC 2.7.1.26). Catalysed by riboflavin kinase / FMN adenylyltransferase: O5O44_00670.
(9) FMN => FAD. ATP + FMN <=> Diphosphate + FAD (R00161, EC 2.7.7.2). Catalysed by riboflavin kinase / FMN adenylyltransferase: O5O44_00670.

Name of this pathway: Riboflavin metabolism - Algibacter luteus
KEGG pathway alut00740
Class: Metabolism > Metabolism of cofactors and vitamins
